Pyridoxal phosphate biosynthesis in Halobacillus halophilus DSM 2266

Genome GCF_000284515.1 (Bacilli); 4 of 8 orthologous groups present.

- PdxB, 4-phosphoerythronate dehydrogenase (COG1052; EC 1.1.1.290): HBHAL_RS14205 (WP_014644141.1, 321 aa)
  4-phospho-D-erythronate + NAD(+) = (R)-3-hydroxy-2-oxo-4-phosphooxybutanoate + NADH + H(+)
- dxs, Deoxyxylulose-5-phosphate synthase (COG1154; EC 2.2.1.7): HBHAL_RS12035 (WP_014643704.1, 630 aa)
  D-glyceraldehyde 3-phosphate + pyruvate + H(+) = 1-deoxy-D-xylulose 5-phosphate + CO2
- SNZ1, Pyridoxal 5'-phosphate synthase subunit PdxS (COG0214; EC 4.3.3.6): HBHAL_RS00075 (WP_014641310.1, 294 aa)
  aldehydo-D-ribose 5-phosphate + D-glyceraldehyde 3-phosphate + L-glutamine = pyridoxal 5'-phosphate + L-glutamate + phosphate + 3 H2O + H(+)
- SNZ2, Pyridoxal 5'-phosphate synthase subunit PdxT (glutamine amidotransferase) (COG0311; EC 4.3.3.6): HBHAL_RS00080 (WP_014641311.1, 196 aa)
  aldehydo-D-ribose 5-phosphate + D-glyceraldehyde 3-phosphate + L-glutamine = pyridoxal 5'-phosphate + L-glutamate + phosphate + 3 H2O + H(+)
Not found in this genome: pdxA (COG1995), pdxJ (COG0854), pdxK (COG2240), pdxH (COG0259)
